Purine salvage in Stanieria cyanosphaera PCC 7437

Genome GCF_000317575.1 (Cyanobacteriota); 3 of 5 orthologous groups present.

- XapA, Purine nucleoside phosphorylase (COG0005; EC 2.4.2.1): STA7437_RS03890 (WP_015192070.1, 290 aa)
  (1) a purine D-ribonucleoside + phosphate = a purine nucleobase + alpha-D-ribose 1-phosphate. (2) a purine 2'-deoxy-D-ribonucleoside + phosphate = a purine nucleobase + 2-deoxy-alpha-D-ribose 1-phosphate
- Apt, Adenine/guanine phosphoribosyltransferases (COG0503; EC 2.4.2.7): STA7437_RS12655 (WP_015193780.1, 172 aa)
  AMP + diphosphate = 5-phospho-alpha-D-ribose 1-diphosphate + adenine
- Hpt1, Hypoxanthine phosphoribosyltransferase (COG2236; EC  2.4.2.8;EC 2.4.2.22): STA7437_RS00170 (WP_015191334.1, 172 aa)
  IMP + diphosphate = hypoxanthine + 5-phospho-alpha-D-ribose 1-diphosphate; XMP + diphosphate = xanthine + 5-phospho-alpha-D-ribose 1-diphosphate
Not found in this genome: DeoD (COG0813), HptA (COG0634)
